Pathway: DNA replication - Amycolatopsis roodepoortensis
KEGG pathway aroo03030
Organism: Amycolatopsis roodepoortensis (Prokaryotes > Bacteria > Actinomycetota > Amycolatopsis)
Derived from the reference map by orthology, which does not show that the pathway is active here.
Class: Genetic Information Processing > Replication and repair

Genes:
  NQK81_26525: 3'-5' exonuclease [K02342; EC 2.7.7.7]
  NQK81_38115: DEDD exonuclease domain-containing protein [K02342; EC 2.7.7.7]
  dnaE (NQK81_33455): DNA polymerase III subunit alpha [K02337; EC 2.7.7.7]
  dnaE (NQK81_37835): DNA polymerase III subunit alpha [K02337; EC 2.7.7.7]
  NQK81_23470: DNA polymerase III subunit gamma and tau [K02343; EC 2.7.7.7]
  NQK81_22850: DNA polymerase III subunit delta' [K02341; EC 2.7.7.7]
  holA (NQK81_12425): DNA polymerase III subunit delta [K02340; EC 2.7.7.7]
  dnaN (NQK81_23160): DNA polymerase III subunit beta [K02338; EC 2.7.7.7]
  dnaN (NQK81_25635): DNA polymerase III subunit beta [K02338; EC 2.7.7.7]
  dnaB (NQK81_25295): replicative DNA helicase [K02314; EC 5.6.2.3]
  dnaG (NQK81_11955): DNA primase [K02316; EC 2.7.7.101]
  NQK81_01260: single-stranded DNA-binding protein [K03111]
  NQK81_13140: single-stranded DNA-binding protein [K03111]
  NQK81_25260: single-stranded DNA-binding protein [K03111]
  NQK81_38960: single-stranded DNA-binding protein [K03111]
  rnhA (NQK81_07145): ribonuclease HI [K03469; EC 3.1.26.4]
  NQK81_17050: bifunctional RNase H/acid phosphatase [K22316; EC 3.1.26.4, 3.1.3.73]
  NQK81_37120: ribonuclease HII [K03470; EC 3.1.26.4]
  polA (NQK81_40995): DNA polymerase I [K02335; EC 2.7.7.7]
  ligA (NQK81_00550): NAD-dependent DNA ligase LigA [K01972; EC 6.5.1.2]
  ligA (NQK81_34520): NAD-dependent DNA ligase LigA [K01972; EC 6.5.1.2]
